# Carbohydrate metabolism > nucleotide sugar biosynthesis > UDP-N-acetylglucosamine biosynthesis > de novo biosynthesis > glutamine:fructose-6-phosphate amidotransferase

Organism: Physcomitrium patens
Source: MapMan bin assignment (PLAZA 5.0)

Genes assigned to this bin (2):
- LOC112277657 (glutamine--fructose-6-phosphate aminotransferase [isomerizing] 1)
- LOC112292827 (glutamine--fructose-6-phosphate aminotransferase [isomerizing] 1)

Identifier: 3.13.9.1.1
Parent bin: Carbohydrate metabolism > nucleotide sugar biosynthesis > UDP-N-acetylglucosamine biosynthesis > de novo biosynthesis
